L-alanine degradation via transaminase pathway in Ptilorrhoa leucosticta

Class: Amino-acid degradation. Proteins placed by automatic annotation (unreviewed entries).

Sub-pathway: pyruvate from L-alanine
Step 1 of 1: alanine transaminase (EC 2.6.1.2). Genes: Gpt2 (PTILEU_R12387, A0A7K8M292)
  L-alanine + 2-oxoglutarate = pyruvate + L-glutamate [RHEA:19453]
